Fatty acid beta-oxidation in Mycolicibacterium brumae

Class: Lipid metabolism. Proteins placed by automatic annotation (unreviewed entries).

Member: 3-hydroxyacyl-CoA dehydrogenase (EC 1.1.1.35). Genes: CQY22_016490 (A0A2G5P5Z3)
  a (3S)-3-hydroxyacyl-CoA + NAD(+) = a 3-oxoacyl-CoA + NADH + H(+) [RHEA:22432]
Other members. Genes: CQY22_006090 (A0A2G5PD80)
